Protein ubiquitination in Conidiobolus coronatus NRRL 28638

Class: Protein modification. Proteins placed by automatic annotation (unreviewed entries).

Other members. Genes: CONCODRAFT_12887 (A0A137NS03), CONCODRAFT_40402 (A0A137P3N9), CONCODRAFT_79052 (A0A137P4R0), CONCODRAFT_71067 (A0A137P4V5), CONCODRAFT_70560 (A0A137P6A3), CONCODRAFT_77974 (A0A137PAS4), CONCODRAFT_77609 (A0A137PCV9), CONCODRAFT_83833 (A0A137PCW6), CONCODRAFT_77392 (A0A137PEA9), CONCODRAFT_3696 (A0A137PEC6), CONCODRAFT_3697 (A0A137PEH3), CONCODRAFT_77306 (A0A137PF14), CONCODRAFT_76887 (A0A137PH85), CONCODRAFT_2453 (A0A137PHK7), CONCODRAFT_76697 (A0A137PIL0), CONCODRAFT_33945 (A0A137PJ54)
